# Nucleotide metabolism > pyrimidines > catabolism > beta-ureidopropionase (PYD3)

Organism: Vanilla planifolia
Source: MapMan bin assignment (PLAZA 5.0)

Genes assigned to this bin (1):
- HPP92_014474

Identifier: 6.2.4.5
Parent bin: Nucleotide metabolism > pyrimidines > catabolism
